# Photosynthesis > calvin cycle > fructose 1,6-bisphosphate aldolase

Organism: Acer truncatum
Source: MapMan bin assignment (PLAZA 5.0)

Genes assigned to this bin (2):
- Atru.chr11.325
- Atru.ctg942.8

Identifier: 1.2.5
Parent bin: Photosynthesis > calvin cycle
